Organism: Marchantia polymorpha
Source: MapMan bin assignment (MapMan store resource 538)

Genes assigned to this bin (2):
- mapoly0079s0015
- mapoly0016s0010

MapMan bin: Protein biosynthesis > aminoacyl-tRNA synthetase activities > serine-tRNA ligase
Identifier: 17.2.18
Parent bin: Protein biosynthesis > aminoacyl-tRNA synthetase activities
